Amino acid metabolism > biosynthesis > shikimate family > tryptophan > anthranilate synthase heterodimer
Glycine max, MapMan bin assignment (PLAZA 5.0)

Identifier: 4.1.5.3.1
Parent bin: Amino acid metabolism > biosynthesis > shikimate family > tryptophan
Child terms with annotated genes: Amino acid metabolism > biosynthesis > shikimate family > tryptophan > anthranilate synthase heterodimer > subunit alpha (5); Amino acid metabolism > biosynthesis > shikimate family > tryptophan > anthranilate synthase heterodimer > subunit beta (2)

Amino acid metabolism > biosynthesis > shikimate family > tryptophan > anthranilate synthase heterodimer > subunit alpha (5):
Glyma.10G286102 Glyma.18G028750 Glyma.18G028800 LOC100783691 LOC100790900

Amino acid metabolism > biosynthesis > shikimate family > tryptophan > anthranilate synthase heterodimer > subunit beta (2):
LOC100778729 LOC100781618
